A KEGG organism pathway
Organism: Dyadobacter sandarakinus (Prokaryotes > Bacteria > Bacteroidota > Dyadobacter)
The steps and any description are KEGG's general ones. This genome's genes are matched to them by orthology.
Only part of this genome's gene assignments is listed here.

[Reactions]
- epsilon-Caprolactone => 6-Hydroxyhexanoic acid. epsilon-Caprolactone + H2O <=> 6-Hydroxyhexanoic acid (R03751, EC 3.1.1.17). Catalysed by gluconolactonase: HWI92_09085, HWI92_22835.

The pathway described above: Caprolactam degradation - Dyadobacter sandarakinus
KEGG pathway dsn00930
Class: Metabolism > Xenobiotics biodegradation and metabolism
